Siroheme biosynthesis in Haematobacter genomosp. 1

Class: Porphyrin-containing compound metabolism. Proteins placed by automatic annotation (unreviewed entries).

Sub-pathway: sirohydrochlorin from precorrin-2
Step 1 of 1: precorrin-2 dehydrogenase (EC 1.3.1.76). Genes: cobA (CDV49_16085, A0A212A840)
  precorrin-2 + NAD(+) = sirohydrochlorin + NADH + 2 H(+) [RHEA:15613]

Not placed at a step:
Other members. Genes: cobA (CDV49_05920, A0A212ADU5)
